A KEGG organism pathway
Organism: Janibacter limosus (Prokaryotes > Bacteria > Actinomycetota > Janibacter)
Derived from the reference map by orthology, which does not show that the pathway is active here.
Only part of this genome's gene assignments is listed here.

Reactions:
- 3-Hydroxy-3-(4-methylpent-3-en-1-yl)glutaryl-CoA => 7-Methyl-3-oxo-6-octenoyl-CoA. 3-Hydroxy-3-(4-methylpent-3-en-1-yl)glutaryl-CoA <=> 7-Methyl-3-oxo-6-octenoyl-CoA + Acetate (R08090, EC 4.1.3.4). Catalysed by hydroxymethylglutaryl-CoA lyase: EXU32_13435.
- 7-Methyl-3-oxo-6-octenoyl-CoA => 5-Methylhex-4-enoyl-CoA. 7-Methyl-3-oxo-6-octenoyl-CoA + CoA <=> 5-Methylhex-4-enoyl-CoA + Acetyl-CoA (R08091, EC 2.3.1.16). Catalysed by acetyl-CoA acyltransferase: EXU32_13220.
- (2E)-5-Methylhexa-2,4-dienoyl-CoA => 3-Hydroxy-5-methylhex-4-enoyl-CoA. (2E)-5-Methylhexa-2,4-dienoyl-CoA + H2O <=> 3-Hydroxy-5-methylhex-4-enoyl-CoA (R08093, EC 4.2.1.17). Catalysed by enoyl-CoA hydratase: EXU32_01205, EXU32_10380; 3-hydroxyacyl-CoA dehydrogenase / enoyl-CoA hydratase / 3-hydroxybutyryl-CoA epimerase: EXU32_15115, EXU32_15845.
- 3-Hydroxy-5-methylhex-4-enoyl-CoA => 5-Methyl-3-oxo-4-hexenoyl-CoA. 3-Hydroxy-5-methylhex-4-enoyl-CoA + NAD+ <=> 5-Methyl-3-oxo-4-hexenoyl-CoA + NADH + H+ (R08094, EC 1.1.1.35). Catalysed by 3-hydroxyacyl-CoA dehydrogenase / enoyl-CoA hydratase / 3-hydroxybutyryl-CoA epimerase: EXU32_15115, EXU32_15845.
- 5-Methyl-3-oxo-4-hexenoyl-CoA => 3-Methylcrotonyl-CoA. 5-Methyl-3-oxo-4-hexenoyl-CoA + CoA <=> 3-Methylcrotonyl-CoA + Acetyl-CoA (R08095, EC 2.3.1.16). Catalysed by acetyl-CoA acyltransferase: EXU32_13220.
- cis-2-Methyl-5-isopropylhexa-2,5-dienoyl-CoA => 3-Hydroxy-2,6-dimethyl-5-methylene-heptanoyl-CoA. cis-2-Methyl-5-isopropylhexa-2,5-dienoyl-CoA + H2O <=> 3-Hydroxy-2,6-dimethyl-5-methylene-heptanoyl-CoA (R06411, EC 4.2.1.17). Catalysed by enoyl-CoA hydratase: EXU32_01205, EXU32_10380; 3-hydroxyacyl-CoA dehydrogenase / enoyl-CoA hydratase / 3-hydroxybutyryl-CoA epimerase: EXU32_15115, EXU32_15845.
- trans-2-Methyl-5-isopropylhexa-2,5-dienoyl-CoA => 3-Hydroxy-2,6-dimethyl-5-methylene-heptanoyl-CoA. trans-2-Methyl-5-isopropylhexa-2,5-dienoyl-CoA + H2O <=> 3-Hydroxy-2,6-dimethyl-5-methylene-heptanoyl-CoA (R06412, EC 4.2.1.17). Catalysed by enoyl-CoA hydratase: EXU32_01205, EXU32_10380; 3-hydroxyacyl-CoA dehydrogenase / enoyl-CoA hydratase / 3-hydroxybutyryl-CoA epimerase: EXU32_15115, EXU32_15845.
- Links (R)-(+)-Citronellal and Citronellate. (R)-(+)-Citronellal + NAD+ + H2O <=> Citronellate + NADH + H+ (R08087, EC 1.2.1.-). Catalysed by citronellol/citronellal dehydrogenase: EXU32_08715.
- Links (S)-(-)-Citronellal and Citronellate. (S)-(-)-Citronellal + NAD+ + H2O <=> Citronellate + NADH + H+ (R08096, EC 1.2.1.-). Catalysed by citronellol/citronellal dehydrogenase: EXU32_08715.
- Links beta-Citronellol and (R)-(+)-Citronellal. beta-Citronellol + NAD+ <=> (R)-(+)-Citronellal + NADH + H+ (R10125, EC 1.1.1.-). Catalysed by citronellol/citronellal dehydrogenase: EXU32_08715.
- Links (-)-Citronellol and (S)-(-)-Citronellal. (-)-Citronellol + NAD+ <=> (S)-(-)-Citronellal + NADH + H+ (R10126, EC 1.1.1.-). Catalysed by citronellol/citronellal dehydrogenase: EXU32_08715.

The pathway described above: Pinene, camphor and geraniol degradation - Janibacter limosus
KEGG pathway jli00907
Class: Metabolism > Metabolism of terpenoids and polyketides
